Organism: Triticum dicoccoides

Inferred computationally, by protein orthology, from the curated rice pathway; names of forms and residue numbers follow that pathway's proteins.

Steps, following the curated links (steps without a link are placed after those that make their inputs):

(1) L-Glu converts to NAcGlu
Inputs: L-Glu + Ac-CoA
Outputs: NAcGlu + CoA-SH
Takes place in: plastid stroma
Catalysed by: Homologues of Aminoacid-N-acetyltransferase, L-glutamate N-acetyltransferase activity, acting on acetyl-CoA as donor (EC 2.3.1.1)
Where:
  L-Glu = L-glutamate(1-)
  Ac-CoA = acetyl-CoA(4-)
  NAcGlu = N-acetyl-L-glutamic acid
  CoA-SH = coenzyme A(4-)
  Homologues of Aminoacid-N-acetyltransferase = any of LOC119330269, TRIDC7BG021660
Next: step 2

(2) Conversion of NAcGlu to N-acetylglutamyl phosphate
Inputs: NAcGlu + ATP
Outputs: N-acetylglutamyl-phosphate + ADP
Takes place in: plastid stroma
Catalysed by: Homologues of acetylglutamate kinase, acetylglutamate kinase activity (EC 2.7.2.8)
Where:
  N-acetylglutamyl-phosphate = N-acetyl-L-gamma-glutamyl phosphate
  Homologues of acetylglutamate kinase = any of LOC119317366, TRIDC6BG045480
Next: step 3

(3) Conversion of N-acetylglutamyl phosphate to N-acetyl-L-glutamate-5-semialdehyde
Inputs: N-acetylglutamyl-phosphate + NADPH
Outputs: N-acetyl-L-glutamate 5-semialdehyde + NADP+ + Pi
Takes place in: plastid stroma
Catalysed by: Homologues of N-acetyl-gamma-glutamyl-phosphate reductase, N-acetyl-gamma-glutamyl-phosphate reductase (NADP+) activity (EC 1.2.1.38)
Where:
  N-acetyl-L-glutamate 5-semialdehyde = 2-acetamido-5-oxopentanoic acid
  Homologues of N-acetyl-gamma-glutamyl-phosphate reductase = any of LOC119286622, LOC119295128
Next: step 4

(4) Conversion of L-Glu to N-acetyl-L-ornithine
Inputs: L-Glu + N-acetyl-L-glutamate 5-semialdehyde
Outputs: N-acetyl-L-ornithine + 2OG
Takes place in: plastid stroma
Catalysed by: Homologues of acetylornithine transaminase, aspartate-semialdehyde dehydrogenase (NADP+) activity (EC 1.2.1.11)
Where:
  N-acetyl-L-ornithine = N(2)-acetyl-L-ornithine
  2OG = 2-oxoglutarate(2-)
  Homologues of acetylornithine transaminase = any of TRIDC1AG010000, TRIDC1BG012850
Next: step 5
Leads on, in another pathway, to: Synthesis of L-Ornithine catalyzed by deacetylase

(5) Synthesis of L-Ornithine catalyzed by acetyltransferase
Inputs: N-acetyl-L-ornithine + L-Glu
Outputs: L-Orn + NAcGlu
Takes place in: plastid stroma
Catalysed by: Homologues of Glutamate-N-acetyltransferase, L-glutamate N-acetyltransferase activity, acting on acetyl-L-ornithine as donor (EC 2.3.1.35)
Where:
  L-Orn = L-ornithinium(1+)
  Homologues of Glutamate-N-acetyltransferase = any of TRIDC4BG036640, LOC119285307
Next: step 6
Leads on, in another pathway, to: ornithine carbamoyltransferase; Conversion of L-Ornithine to L-citrulline; ornithine carbamoyltransferase (L-ornithine to L-citrulline)

(6) Ornithine carbamoyltransferase
Inputs: L-Orn + CAP
Outputs: L-Cit + Pi
Takes place in: plastid stroma
Where:
  CAP = carbamoyl phosphate
  L-Cit = L-citrulline zwitterion

(7) Conversion of L-citrulline to L-argininosuccinate
Inputs: L-Asp + L-Cit + ATP
Outputs: N-(L-Arginino)succinate + PPi + adenosine 5'-monophosphate
Takes place in: plastid stroma
Catalysed by: Homologues of argininosuccinate synthase, argininosuccinate synthase activity (EC 6.3.4.5)
Where:
  L-Asp = L-aspartate(1-)
  N-(L-Arginino)succinate = (N(omega)-L-arginino)succinate(1-)
  Homologues of argininosuccinate synthase = any of LOC119278151, LOC119341983
Follows, from another pathway: Conversion of L-Ornithine to L-citrulline

Members (12): LOC119278151, LOC119285307, LOC119286622, LOC119295128, LOC119317366, LOC119330269, LOC119341983, TRIDC1AG010000, TRIDC1BG012850, TRIDC4BG036640, TRIDC6BG045480, TRIDC7BG021660

These steps make up the pathway: Arginine biosynthesis II (acetyl cycle)
Plant Reactome R-TDI-1119622; GO: obsolete L-arginine biosynthetic process via ornithine (GO:0042450)

Parent pathway: Amino acid biosynthesis